Organism: Mycoplasma nasistruthionis. Proteins placed by automatic annotation (unreviewed entries).

Member: phosphopentomutase (EC 5.4.2.7). Genes: deoB (FIV53_01350, A0A4Y6I6E9)
  alpha-D-ribose 1-phosphate = D-ribose 5-phosphate [RHEA:18793]
  2-deoxy-alpha-D-ribose 1-phosphate = 2-deoxy-D-ribose 5-phosphate [RHEA:27658]

Pathway: 5-phospho-alpha-D-ribose 1-diphosphate biosynthesis (metabolic intermediate biosynthesis) in Mycoplasma nasistruthionis.
